Organism: Chryseobacterium pennipullorum. Proteins placed by automatic annotation (unreviewed entries).

Sub-pathway: L-proline from L-glutamate 5-semialdehyde
Step 1 of 1: pyrroline-5-carboxylate reductase (EC 1.5.1.2). Genes: proC (DRF67_08570, A0A3D9B2S1)
  L-proline + NADP(+) = (S)-1-pyrroline-5-carboxylate + NADPH + 2 H(+) [RHEA:14109]
  L-proline + NAD(+) = (S)-1-pyrroline-5-carboxylate + NADH + 2 H(+) [RHEA:14105]

Not placed at a step:
Other members. Genes: rocD (DRF67_12720, A0A3D9B1G9)

Pathway: L-proline biosynthesis (amino-acid biosynthesis) in Chryseobacterium pennipullorum.
